# Alanine, aspartate and glutamate metabolism - Betaproteobacteria bacterium GR16-43
KEGG pathway beba00250
Organism: Betaproteobacteria bacterium GR16-43 (Prokaryotes > Bacteria > Betaproteobacteria > unclassified Betaproteobacteria)
The steps and any description are KEGG's general ones. This genome's genes are matched to them by orthology.
Class: Metabolism > Amino acid metabolism

Reactions:
  Succinate semialdehyde => Succinate. Succinate semialdehyde + NAD+ + H2O <=> Succinate + NADH + H+ (R00713, EC 1.2.1.16). Catalysed by succinate-semialdehyde dehydrogenase / glutarate-semialdehyde dehydrogenase: gabD (BWI17_09725), BWI17_10225.
  Succinate semialdehyde => Succinate. Succinate semialdehyde + NADP+ + H2O <=> Succinate + NADPH + H+ (R00714, EC 1.2.1.16, 1.2.1.79). Catalysed by succinate-semialdehyde dehydrogenase / glutarate-semialdehyde dehydrogenase: gabD, BWI17_10225.
  L-Glutamate <=> Ammonia + 2-Oxoglutarate. L-Glutamate + NAD+ + H2O <=> 2-Oxoglutarate + Ammonia + NADH + H+ (R00243, EC 1.4.1.2). Catalysed by glutamate dehydrogenase: BWI17_14930.
  L-Glutamate <=> Ammonia + 2-Oxoglutarate. L-Glutamate + NADP+ + H2O <=> 2-Oxoglutarate + Ammonia + NADPH + H+ (R00248, EC 1.4.1.13). Catalysed by glutamate synthase (NADPH) small chain: gltD (BWI17_05690).
  L-Glutamine + 2-Oxoglutarate => L-Glutamate. 2 L-Glutamate + NADP+ <=> L-Glutamine + 2-Oxoglutarate + NADPH + H+ (R00114, EC 1.4.1.13). Catalysed by glutamate synthase (NADPH) small chain: gltD.
  L-Glutamate => L-Glutamine. ATP + L-Glutamate + Ammonia <=> ADP + Orthophosphate + L-Glutamine (R00253, EC 6.3.1.2). Catalysed by glutamine synthetase: BWI17_20760.
  L-Glutamine => Ammonia + L-Glutamate. L-Glutamine + H2O <=> L-Glutamate + Ammonia (R00256, EC 6.3.5.5). Catalysed by carbamoyl-phosphate synthase large subunit: carB (BWI17_09910); carbamoyl-phosphate synthase small subunit: BWI17_09905.
  L-Glutamine => Carbamoyl phosphate. 2 ATP + L-Glutamine + HCO3- + H2O <=> 2 ADP + Orthophosphate + L-Glutamate + Carbamoyl phosphate (R00575, EC 6.3.5.5). Catalysed by carbamoyl-phosphate synthase large subunit: carB; carbamoyl-phosphate synthase small subunit: BWI17_09905.
  L-Glutamine => D-Glucosamine 6-phosphate. L-Glutamine + D-Fructose 6-phosphate <=> L-Glutamate + D-Glucosamine 6-phosphate (R00768, EC 2.6.1.16). Catalysed by glutamine---fructose-6-phosphate transaminase (isomerizing): BWI17_05430, BWI17_12245.
  L-Glutamine => 5-Phosphoribosylamine. 5-Phosphoribosylamine + Diphosphate + L-Glutamate <=> L-Glutamine + 5-Phospho-alpha-D-ribose 1-diphosphate + H2O (R01072, EC 2.4.2.14). Catalysed by amidophosphoribosyltransferase: BWI17_19070.
  (S)-1-Pyrroline-5-carboxylate <=> L-Glutamate. (S)-1-Pyrroline-5-carboxylate + NAD+ + 2 H2O <=> L-Glutamate + NADH + H+ (R00707, EC 1.2.1.88). Catalysed by RHH-type transcriptional regulator, proline utilization regulon repressor / proline dehydrogenase / delta 1-pyrroline-5-carboxylate dehydrogenase: BWI17_09870.
  (S)-1-Pyrroline-5-carboxylate <=> L-Glutamate. (S)-1-Pyrroline-5-carboxylate + NADP+ + 2 H2O <=> L-Glutamate + NADPH + H+ (R00708, EC 1.2.1.88). Catalysed by RHH-type transcriptional regulator, proline utilization regulon repressor / proline dehydrogenase / delta 1-pyrroline-5-carboxylate dehydrogenase: BWI17_09870.
  Pyruvate => L-Alanine. L-Alanine + NAD+ + H2O <=> Pyruvate + Ammonia + NADH + H+ (R00396, EC 1.4.1.1). Catalysed by alanine dehydrogenase: BWI17_13230.
  L-Alanine => Pyruvate. L-Alanine + Glyoxylate <=> Pyruvate + Glycine (R00369, EC 2.6.1.44). Catalysed by alanine-glyoxylate transaminase / serine-glyoxylate transaminase / serine-pyruvate transaminase: BWI17_09195, BWI17_11080, BWI17_13840, BWI17_16065.
  L-Aspartate <=> Oxaloacetate. L-Aspartate + 2-Oxoglutarate <=> Oxaloacetate + L-Glutamate (R00355, EC 2.6.1.1). Catalysed by aspartate aminotransferase: BWI17_15790.
  L-Asparagine => L-Aspartate. L-Asparagine + H2O <=> L-Aspartate + Ammonia (R00485, EC 3.5.1.1). Catalysed by L-asparaginase: BWI17_18240; L-asparaginase / beta-aspartyl-peptidase: BWI17_09015.
  L-Aspartate => N6-(1,2-Dicarboxyethyl)-AMP. GTP + IMP + L-Aspartate <=> GDP + Orthophosphate + N6-(1,2-Dicarboxyethyl)-AMP (R01135, EC 6.3.4.4). Catalysed by adenylosuccinate synthase: BWI17_12770.
  N6-(1,2-Dicarboxyethyl)-AMP => Fumarate. N6-(1,2-Dicarboxyethyl)-AMP <=> Fumarate + AMP (R01083, EC 4.3.2.2). Catalysed by adenylosuccinate lyase: BWI17_20325.
  L-Aspartate => N-Carbamoyl-L-aspartate. Carbamoyl phosphate + L-Aspartate <=> Orthophosphate + N-Carbamoyl-L-aspartate (R01397, EC 2.1.3.2). Catalysed by aspartate carbamoyltransferase catalytic subunit: BWI17_01785, BWI17_05960.
  L-Aspartate => N-(L-Arginino)succinate. ATP + L-Citrulline + L-Aspartate <=> AMP + Diphosphate + N-(L-Arginino)succinate (R01954, EC 6.3.4.5). Catalysed by argininosuccinate synthase: BWI17_08490.
  N-(L-Arginino)succinate => Fumarate. N-(L-Arginino)succinate <=> Fumarate + L-Arginine (R01086, EC 4.3.2.1). Catalysed by argininosuccinate lyase: BWI17_06050, BWI17_11170.
